Clusters of the STRING functional association network
Organism: Bombyx mori

Myotubularin-like phosphatase domain: H9JEA0_BOMMO, H9JI76_BOMMO, H9JUN7_BOMMO, H9JX19_BOMMO, M4B149_BOMMO
PAS complex, and 1-phosphatidylinositol-3-phosphate 5-kinase activity: H9ISG2_BOMMO, H9J4A7_BOMMO, H9JM50_BOMMO, H9JPZ7_BOMMO, H9JPZ8_BOMMO
Synthesis of PIPs at the ER membrane, and Phosphatidylinositol phosphate biosynthetic process: H9IVN1_BOMMO, H9J1V3_BOMMO, H9JBG6_BOMMO, H9JEM7_BOMMO, H9JEN8_BOMMO, H9JGG6_BOMMO, H9JTG8_BOMMO, H9JVT6_BOMMO, H9JXB7_BOMMO, H9JXB8_BOMMO, H9JXR9_BOMMO
1-phosphatidylinositol 4-kinase activity, and Phosphatidylinositol phosphate biosynthetic process: H9IVN1_BOMMO, H9JBG6_BOMMO, H9JEN8_BOMMO, H9JTG8_BOMMO, H9JVT6_BOMMO, H9JXR9_BOMMO
tRNA methylation, and Dihydrouridine synthase (Dus): H9IUY1_BOMMO, H9IVQ4_BOMMO, H9IZU8_BOMMO, H9J6Z4_BOMMO, H9J7G8_BOMMO, H9J9P0_BOMMO, H9JB88_BOMMO, H9JBA2_BOMMO, H9JBB6_BOMMO, H9JCC6_BOMMO, H9JDW4_BOMMO, H9JGP2_BOMMO, H9JIP9_BOMMO, H9JIQ0_BOMMO, H9JJX3_BOMMO, H9JL06_BOMMO, H9JLV6_BOMMO, H9JN05_BOMMO, H9JPG2_BOMMO, H9JQG5_BOMMO, wuho, H9JTX0_BOMMO, H9JVR2_BOMMO, TRMB_BOMMO
Wax biosynthesis, and Octopamine receptor activity: BmOAR2.1, H9IY27_BOMMO, Oar1, NAChRb1, H9JAM4_BOMMO, H9JLQ5_BOMMO, H9JLQ6_BOMMO, H9JLV9_BOMMO, H9JM01_BOMMO, H9JNL2_BOMMO, H9JNL6_BOMMO, H9JNL7_BOMMO, H9JNM2_BOMMO, H9JNM5_BOMMO, H9JNN4_BOMMO, H9JNN5_BOMMO, H9JNN6_BOMMO, H9JNP1_BOMMO, H9JNP3_BOMMO, H9JNP4_BOMMO, H9JNP5_BOMMO, H9JNR0_BOMMO, H9JNV3_BOMMO, H9JNW3_BOMMO, H9JPE1_BOMMO, H9JPE4_BOMMO, H9JUD9_BOMMO, H9JUE2_BOMMO, H9JUR7_BOMMO, H9JUS3_BOMMO, H9JWY2_BOMMO, Sert, H9JY68_BOMMO, M4B150_BOMMO, OAR_BOMMO, Q75Q62_BOMMO
fatty-acyl-CoA reductase (alcohol-forming) activity, and ChREBP activates metabolic gene expression: H9IY27_BOMMO, H9JLQ5_BOMMO, H9JLQ6_BOMMO, H9JLV9_BOMMO, H9JNL2_BOMMO, H9JNN4_BOMMO, H9JNN5_BOMMO, H9JNN6_BOMMO, H9JNP4_BOMMO, H9JNP5_BOMMO, H9JNR0_BOMMO, H9JNV3_BOMMO, H9JNW3_BOMMO, H9JPE1_BOMMO, H9JUD9_BOMMO, H9JUE2_BOMMO, H9JUR7_BOMMO, H9JUS3_BOMMO, H9JWY2_BOMMO, H9JY68_BOMMO, M4B150_BOMMO
Male sterility protein, and Polysaccharide biosynthesis protein: H9IY27_BOMMO, H9JLQ6_BOMMO, H9JLV9_BOMMO, H9JNL2_BOMMO, H9JNN4_BOMMO, H9JNN5_BOMMO, H9JNN6_BOMMO, H9JNP4_BOMMO, H9JNP5_BOMMO, H9JNR0_BOMMO, H9JNV3_BOMMO, H9JNW3_BOMMO, H9JUE2_BOMMO, H9JUR7_BOMMO, H9JY68_BOMMO, M4B150_BOMMO
Polysaccharide biosynthesis protein, and Male sterility protein: H9IY27_BOMMO, H9JNL2_BOMMO, H9JNN6_BOMMO, H9JNW3_BOMMO, H9JUR7_BOMMO, H9JY68_BOMMO
Mixed, incl. tRNA (guanine) methyltransferase activity, and Dihydrouridine synthase (Dus): H9IVQ4_BOMMO, H9IZU8_BOMMO, H9J6Z4_BOMMO, H9J7G8_BOMMO, H9J9P0_BOMMO, H9JB88_BOMMO, H9JBA2_BOMMO, H9JBB6_BOMMO, H9JCC6_BOMMO, H9JDW4_BOMMO, H9JGP2_BOMMO, H9JL06_BOMMO, H9JLV6_BOMMO, H9JN05_BOMMO, H9JPG2_BOMMO, wuho, H9JVR2_BOMMO, TRMB_BOMMO
Male sterility protein: H9JLV9_BOMMO, H9JNN5_BOMMO, H9JNP4_BOMMO, H9JNP5_BOMMO, M4B150_BOMMO
Mixed, incl. tRNA (guanine) methyltransferase activity, and tRNA methyltransferase complex: H9IVQ4_BOMMO, H9J6Z4_BOMMO, H9J7G8_BOMMO, H9JB88_BOMMO, H9JBB6_BOMMO, H9JCC6_BOMMO, H9JDW4_BOMMO, H9JGP2_BOMMO, H9JL06_BOMMO, H9JLV6_BOMMO, wuho, TRMB_BOMMO
Octopamine receptor activity, and Wax biosynthesis: BmOAR2.1, Oar1, NAChRb1, H9JAM4_BOMMO, H9JM01_BOMMO, H9JNM2_BOMMO, H9JNM5_BOMMO, H9JNP1_BOMMO, H9JNP3_BOMMO, H9JPE4_BOMMO, Sert, OAR_BOMMO, Q75Q62_BOMMO
GPCR, rhodopsin-like, 7TM, and fatty-acyl-CoA reductase (alcohol-forming) activity: BmOAR2.1, H9JM01_BOMMO, H9JNM5_BOMMO, H9JNP3_BOMMO, OAR_BOMMO
tRNA methyltransferase complex, and Putative methyltransferase: H9J7G8_BOMMO, H9JDW4_BOMMO, H9JL06_BOMMO, wuho, TRMB_BOMMO
Mixed, incl. Synthesis of very long-chain fatty acyl-CoAs, and Cleft lip and palate transmembrane protein 1 (CLPTM1): H9ISE4_BOMMO, H9ISQ9_BOMMO, H9ISR4_BOMMO, H9IT39_BOMMO, H9IT43_BOMMO, H9IT45_BOMMO, H9IUB2_BOMMO, H9IVW5_BOMMO, H9IZJ6_BOMMO, H9IZJ7_BOMMO, H9IZJ8_BOMMO, H9J1V6_BOMMO, H9J2F1_BOMMO, H9J6L4_BOMMO, H9J8W6_BOMMO, H9J956_BOMMO, H9JAV9_BOMMO, H9JB03_BOMMO, H9JDY5_BOMMO, H9JE56_BOMMO, H9JMA5_BOMMO, H9JN15_BOMMO, H9JN17_BOMMO, H9JN19_BOMMO, H9JN20_BOMMO, H9JN42_BOMMO, H9JQS0_BOMMO, H9JQZ4_BOMMO, H9JSH5_BOMMO, H9JSH6_BOMMO, H9JT40_BOMMO, H9JTM6_BOMMO, H9JUV6_BOMMO, H9JUV7_BOMMO, H9JVD0_BOMMO, H9JWX9_BOMMO
Synthesis of very long-chain fatty acyl-CoAs, and Linoleic acid (LA) metabolism: H9ISE4_BOMMO, H9ISQ9_BOMMO, H9ISR4_BOMMO, H9IT39_BOMMO, H9IT43_BOMMO, H9IT45_BOMMO, H9IUB2_BOMMO, H9IVW5_BOMMO, H9J1V6_BOMMO, H9J6L4_BOMMO, H9J8W6_BOMMO, H9J956_BOMMO, H9JB03_BOMMO, H9JDY5_BOMMO, H9JN15_BOMMO, H9JN17_BOMMO, H9JN19_BOMMO, H9JN20_BOMMO, H9JN42_BOMMO, H9JQS0_BOMMO, H9JSH5_BOMMO, H9JSH6_BOMMO, H9JT40_BOMMO, H9JTM6_BOMMO, H9JUV6_BOMMO, H9JVD0_BOMMO
Synthesis of very long-chain fatty acyl-CoAs: H9IT43_BOMMO, H9IT45_BOMMO, H9IUB2_BOMMO, H9IVW5_BOMMO, H9J1V6_BOMMO, H9J6L4_BOMMO, H9J956_BOMMO, H9JDY5_BOMMO, H9JN15_BOMMO, H9JN19_BOMMO, H9JN20_BOMMO, H9JN42_BOMMO, H9JQS0_BOMMO, H9JSH5_BOMMO, H9JSH6_BOMMO, H9JT40_BOMMO, H9JTM6_BOMMO
Synthesis of very long-chain fatty acyl-CoAs: H9IT43_BOMMO, H9IT45_BOMMO, H9IUB2_BOMMO, H9IVW5_BOMMO, H9J1V6_BOMMO, H9J956_BOMMO, H9JDY5_BOMMO, H9JN19_BOMMO, H9JT40_BOMMO, H9JTM6_BOMMO
Androgen biosynthesis, and 3-hydroxyacyl-CoA dehydratase activity: H9IVW5_BOMMO, H9J1V6_BOMMO, H9J956_BOMMO, H9JDY5_BOMMO, H9JTM6_BOMMO
Mixed, incl. Spindle assembly involved in male meiosis I, and Major royal jelly protein: H9ISE4_BOMMO, H9ISQ9_BOMMO, H9IT39_BOMMO, H9JUV6_BOMMO, H9JVD0_BOMMO
Mixed, incl. Cleft lip and palate transmembrane protein 1 (CLPTM1), and Spindle assembly involved in male meiosis I: H9IZJ6_BOMMO, H9IZJ7_BOMMO, H9IZJ8_BOMMO, H9J2F1_BOMMO, H9JAV9_BOMMO, H9JE56_BOMMO, H9JMA5_BOMMO, H9JQZ4_BOMMO, H9JUV7_BOMMO, H9JWX9_BOMMO
Mixed, incl. Cleft lip and palate transmembrane protein 1 (CLPTM1), and 1-acylglycerophosphocholine O-acyltransferase activity: H9JAV9_BOMMO, H9JE56_BOMMO, H9JMA5_BOMMO, H9JQZ4_BOMMO, H9JWX9_BOMMO
Mostly uncharacterized, incl. Iron storage, and FAD-binding domain: BmorCPR78, H9ISU2_BOMMO, H9IU71_BOMMO, H9IVB6_BOMMO, H9IWQ0_BOMMO, H9IWS0_BOMMO, H9IX19_BOMMO, H9IXT8_BOMMO, H9IYG1_BOMMO, H9IYG2_BOMMO, H9IYU1_BOMMO, H9IZ00_BOMMO, H9IZ01_BOMMO, H9IZJ4_BOMMO, H9J020_BOMMO, H9J097_BOMMO, H9J0B1_BOMMO, _Bre2, H9J535_BOMMO, H9J7I6_BOMMO, H9J7I7_BOMMO, FaMeT7, H9JBX6_BOMMO, H9JC29_BOMMO, H9JF58_BOMMO, H9JF61_BOMMO, H9JG70_BOMMO, H9JG71_BOMMO, H9JGX1_BOMMO, H9JGY3_BOMMO, H9JHE8_BOMMO, H9JHG1_BOMMO, H9JIZ1_BOMMO, Ai-b, H9JKW6_BOMMO, H9JL05_BOMMO, H9JLM9_BOMMO, H9JLN0_BOMMO, H9JM08_BOMMO, H9JPU5_BOMMO, H9JR39_BOMMO, H9JRQ1_BOMMO, H9JSF3_BOMMO, H9JSF4_BOMMO, H9JSF5_BOMMO, CAP, H9JTJ7_BOMMO, H9JU44_BOMMO, H9JU45_BOMMO, H9JW55_BOMMO, H9JWA3_BOMMO, H9JWY6_BOMMO, H9JX41_BOMMO, H9JX46_BOMMO, GATA-B, Q2F5Z6_BOMMO
Mostly uncharacterized, incl. Progressive trimming of alpha-1,2-linked mannose residues from Man9/8/7GlcNAc2 to produce Man5GlcNAc2, and 5-formyltetrahydrofolate cyclo-ligase family: H9IU71_BOMMO, H9IWS0_BOMMO, H9IX19_BOMMO, H9IXT8_BOMMO, H9IYG1_BOMMO, H9IYG2_BOMMO, H9IYU1_BOMMO, H9IZ00_BOMMO, H9IZ01_BOMMO, H9IZJ4_BOMMO, H9J020_BOMMO, H9J0B1_BOMMO, _Bre2, H9JBX6_BOMMO, H9JC29_BOMMO, H9JF58_BOMMO, H9JF61_BOMMO, H9JG70_BOMMO, H9JG71_BOMMO, H9JHE8_BOMMO, Ai-b, H9JKW6_BOMMO, H9JL05_BOMMO, H9JLM9_BOMMO, H9JLN0_BOMMO, H9JM08_BOMMO, H9JPU5_BOMMO, H9JR39_BOMMO, H9JTJ7_BOMMO, H9JU44_BOMMO, H9JU45_BOMMO, H9JW55_BOMMO, H9JX41_BOMMO, H9JX46_BOMMO, GATA-B, Q2F5Z6_BOMMO
Mostly uncharacterized, incl. Progressive trimming of alpha-1,2-linked mannose residues from Man9/8/7GlcNAc2 to produce Man5GlcNAc2, and Anterior midgut invagination: H9IU71_BOMMO, H9IWS0_BOMMO, H9IX19_BOMMO, H9IYG1_BOMMO, H9IYG2_BOMMO, H9IYU1_BOMMO, H9IZ00_BOMMO, H9IZ01_BOMMO, H9IZJ4_BOMMO, H9J0B1_BOMMO, _Bre2, H9JBX6_BOMMO, H9JF58_BOMMO, H9JF61_BOMMO, H9JG70_BOMMO, H9JG71_BOMMO, H9JHE8_BOMMO, H9JKW6_BOMMO, H9JL05_BOMMO, H9JLM9_BOMMO, H9JLN0_BOMMO, H9JM08_BOMMO, H9JPU5_BOMMO, H9JR39_BOMMO, H9JTJ7_BOMMO, H9JW55_BOMMO, H9JX41_BOMMO, H9JX46_BOMMO, GATA-B, Q2F5Z6_BOMMO
Mixed, incl. Progressive trimming of alpha-1,2-linked mannose residues from Man9/8/7GlcNAc2 to produce Man5GlcNAc2, and Anterior midgut invagination: H9IU71_BOMMO, H9IWS0_BOMMO, H9IX19_BOMMO, H9IYG1_BOMMO, H9IYG2_BOMMO, H9IYU1_BOMMO, H9IZ00_BOMMO, H9IZ01_BOMMO, H9IZJ4_BOMMO, H9J0B1_BOMMO, H9JBX6_BOMMO, H9JF58_BOMMO, H9JF61_BOMMO, H9JG70_BOMMO, H9JG71_BOMMO, H9JHE8_BOMMO, H9JKW6_BOMMO, H9JL05_BOMMO, H9JLM9_BOMMO, H9JLN0_BOMMO, H9JTJ7_BOMMO, H9JW55_BOMMO, H9JX41_BOMMO, GATA-B, Q2F5Z6_BOMMO
Mixed, incl. Anterior midgut invagination, and Peptidyl-histidine methylation: H9IU71_BOMMO, H9IWS0_BOMMO, H9IX19_BOMMO, H9IYG1_BOMMO, H9IYG2_BOMMO, H9IZJ4_BOMMO, H9J0B1_BOMMO, H9JBX6_BOMMO, H9JF58_BOMMO, H9JF61_BOMMO, H9JG70_BOMMO, H9JG71_BOMMO, H9JKW6_BOMMO, H9JL05_BOMMO, H9JTJ7_BOMMO, H9JX41_BOMMO, GATA-B, Q2F5Z6_BOMMO
Mixed, incl. Anterior midgut invagination, and Transcriptional Regulation by NPAS4: H9IU71_BOMMO, H9IWS0_BOMMO, H9IYG1_BOMMO, H9IZJ4_BOMMO, H9JF58_BOMMO, H9JF61_BOMMO, H9JKW6_BOMMO, H9JL05_BOMMO, H9JTJ7_BOMMO, GATA-B, Q2F5Z6_BOMMO
Mixed, incl. 5-formyltetrahydrofolate cyclo-ligase family, and Axon guidance receptor activity: H9IWS0_BOMMO, H9IYG1_BOMMO, H9IZJ4_BOMMO, H9JTJ7_BOMMO, Q2F5Z6_BOMMO
Mixed, incl. Peptidyl-histidine methylation, and 3-5 exonuclease: H9IX19_BOMMO, H9IYG2_BOMMO, H9J0B1_BOMMO, H9JBX6_BOMMO, H9JG70_BOMMO, H9JG71_BOMMO
Epidermal growth factor receptor ligand maturation, and Mitochondrial ATPase inhibitor, IATP: H9IXT8_BOMMO, H9J020_BOMMO, Ai-b, H9JU44_BOMMO, H9JU45_BOMMO
Mixed, incl. Iron storage, and FAD-binding domain: H9ISU2_BOMMO, H9IVB6_BOMMO, H9IWQ0_BOMMO, H9J097_BOMMO, H9J535_BOMMO, H9J7I6_BOMMO, H9J7I7_BOMMO, FaMeT7, H9JGX1_BOMMO, H9JGY3_BOMMO, H9JIZ1_BOMMO, H9JSF3_BOMMO, H9JSF4_BOMMO, H9JSF5_BOMMO, CAP, H9JWA3_BOMMO
Mixed, incl. FAD-binding domain, and Regulation of TP53 Expression: H9ISU2_BOMMO, H9IWQ0_BOMMO, H9J097_BOMMO, H9J7I6_BOMMO, H9J7I7_BOMMO, H9JSF4_BOMMO, H9JWA3_BOMMO
Iron storage, and Voltage gated chloride channel: H9IVB6_BOMMO, H9J535_BOMMO, H9JGX1_BOMMO, H9JGY3_BOMMO, H9JSF3_BOMMO
Mixed, incl. Class C/3 (Metabotropic glutamate/pheromone receptors), and Lanthionine synthetase C-like protein: H9IYT2_BOMMO, H9J8B4_BOMMO, H9J8B5_BOMMO, H9JB19_BOMMO, H9JBC5_BOMMO, H9JH52_BOMMO, H9JPW1_BOMMO, H9JWV9_BOMMO
Mixed, incl. Tandem pore domain potassium channels, and Ligand-gated sodium channel activity: H9IS20_BOMMO, H9ITA2_BOMMO, H9ITA3_BOMMO, H9IUJ7_BOMMO, H9IYF1_BOMMO, H9IYF2_BOMMO, H9IZ65_BOMMO, Brp1649, H9J1F9_BOMMO, H9J216_BOMMO, H9J4P1_BOMMO, H9J6Y0_BOMMO, H9JBA3_BOMMO, H9JDM6_BOMMO, H9JEH0_BOMMO, H9JFS8_BOMMO, H9JHC3_BOMMO, H9JN91_BOMMO, H9JR56_BOMMO, H9JRE1_BOMMO, H9JTM0_BOMMO, H9JTT7_BOMMO, H9JUR1_BOMMO, H9JV15_BOMMO, H9JV19_BOMMO, H9JVL8_BOMMO, H9JVV1_BOMMO, H9JVY4_BOMMO, H9JWS8_BOMMO, H9JYE2_BOMMO
Tandem pore domain potassium channels, and Ligand-gated sodium channel activity: H9IS20_BOMMO, H9IYF1_BOMMO, H9IYF2_BOMMO, H9IZ65_BOMMO, H9J4P1_BOMMO, H9J6Y0_BOMMO, H9JBA3_BOMMO, H9JDM6_BOMMO, H9JEH0_BOMMO, H9JFS8_BOMMO, H9JN91_BOMMO, H9JR56_BOMMO, H9JRE1_BOMMO, H9JTM0_BOMMO, H9JTT7_BOMMO, H9JUR1_BOMMO, H9JV19_BOMMO, H9JVL8_BOMMO, H9JVY4_BOMMO, H9JWS8_BOMMO, H9JYE2_BOMMO
Mixed, incl. Tandem pore domain potassium channels, and Ligand-gated sodium channel activity: H9IS20_BOMMO, H9IZ65_BOMMO, H9J4P1_BOMMO, H9JBA3_BOMMO, H9JDM6_BOMMO, H9JEH0_BOMMO, H9JR56_BOMMO, H9JRE1_BOMMO, H9JTM0_BOMMO, H9JTT7_BOMMO, H9JV19_BOMMO, H9JVL8_BOMMO, H9JVY4_BOMMO
Mixed, incl. Water homeostasis, and TWIK related potassium channel (TREK): H9IS20_BOMMO, H9JEH0_BOMMO, H9JRE1_BOMMO, H9JVL8_BOMMO, H9JVY4_BOMMO
